Glutathione metabolism in Pedobacter petrophilus

Class: Sulfur metabolism. Proteins placed by automatic annotation (unreviewed entries).

Member: glutathione gamma-glutamate hydrolase (EC 3.4.19.13); gamma-glutamyltransferase (EC 2.3.2.2). Genes: ggt (GJU39_18970, A0A7K0G589)
  an S-substituted glutathione + H2O = an S-substituted L-cysteinylglycine + L-glutamate [RHEA:59468]
  an N-terminal (5-L-glutamyl)-[peptide] + an alpha-amino acid = 5-L-glutamyl amino acid + an N-terminal L-alpha-aminoacyl-[peptide] [RHEA:23904]
  glutathione + H2O = L-cysteinylglycine + L-glutamate [RHEA:28807]
